# Chromatin organisation > post-translational histone modification > PRC1 bifunctional histone ubiquitination and methylation reader complex > associated factors > regulatory protein (VAL)

Organism: Eragrostis curvula
Source: MapMan bin assignment (PLAZA 5.0)

Genes assigned to this bin (3):
- EJB05_10530
- EJB05_11779
- EJB05_58010

Identifier: 12.3.6.2.3
Parent bin: Chromatin organisation > post-translational histone modification > PRC1 bifunctional histone ubiquitination and methylation reader complex > associated factors
